KBase model GCF_000015205.1: Streptomycin biosynthesis
Organism: Pyrobaculum islandicum DSM 4184
6 reactions and 4 genes.
The model file names no subsystems; reactions are grouped by the subsystem or pathway that their identifiers have in BiGG, VMH, KEGG or MetaCyc, so a group may be only a fragment of its pathway.

reaction | equation | compartment | EC | gene rule | PMID
rxn00879_c0: myo-Inositol:NAD+ 2-oxidoreductase | NAD + L-Inositol <=> NADH + H+ + 2-Inosose | cytosol | 1.1.1.18 | PISL_RS05825 | -
rxn01675_c0: dTTP:alpha-D-glucose-1-phosphate thymidylyltransferase | Glucose-1-phosphate + TTP <=> PPi + dTDPglucose | cytosol | 2.7.7.24 | PISL_RS03195 | -
rxn01997_c0: dTDPglucose 4,6-hydro-lyase | dTDPglucose => H2O + dTDP-4-oxo-6-deoxy-D-glucose | cytosol | 4.2.1.46 | PISL_RS07725 | -
rxn02000_c0: dTDP-4-dehydro-6-deoxy-D-glucose 3,5-epimerase | dTDP-4-oxo-6-deoxy-D-glucose => dTDP-4-oxo-L-rhamnose | cytosol | 5.1.3.13 | - | -
rxn02003_c0: dTDP-6-deoxy-L-mannose:NADP+ 4-oxidoreductase | NADPH + H+ + dTDP-4-oxo-L-rhamnose => NADP + dTDP-rhamnose | cytosol | 1.1.1.133 | - | -
rxn00216_c0: ATP:D-glucose 6-phosphotransferase | ATP + D-Glucose <=> ADP + H+ + D-glucose-6-phosphate | cytosol | 2.7.1.1, 2.7.1.2 | PISL_RS05055 | -